One subsystem of Path2Models BMID000000141339, a genome-scale metabolic model of Anolis carolinensis: 13 reactions and 17 genes.
The model assigns no subsystems; reactions are grouped by the KEGG pathway of their KEGG reaction, so a group may be only a fragment of its pathway. Arrows are two-way because the pipeline did not curate directions.

reaction | equation | compartment | EC | gene rule | PMID
acetyl-CoA:acetoacetyl-CoA C-acetyltransferase (thioester-hydrolysing, carboxymethyl-forming) | H(+) + CoA + (3S)-3-hydroxy-3-methylglutaryl-CoA(5-) <-> acetoacetyl-CoA(4-) + H2O + acetyl-CoA(4-) | intracellular | 2.3.3.10, 4.1.3.5 | hmgcs2 or hmgcs1 | -
Acetyl-CoA:acetyl-CoA C-acetyltransferase | CoA + acetoacetyl-CoA(4-) <-> 2 acetyl-CoA(4-) | intracellular | 2.3.1.16, 2.3.1.9 | acat1 or acat2 | -
(R)-Mevalonate:NADP+ oxidoreductase (CoA acylating) | 2 H(+) + (3S)-3-hydroxy-3-methylglutaryl-CoA(5-) + 2 NADPH <-> CoA + (R)-mevalonate + 2 NADP(+) | intracellular | 1.1.1.34 | hmgcr | -
Isopentenyl-diphosphate delta3-delta2-isomerase | Dimethylallyl diphosphate <-> Isopentenyl diphosphate | intracellular | 5.3.3.2 | idi1 | -
ATP:(R)-5-diphosphomevalonate carboxy-lyase (adding ATP; isopentenyl-diphosphate-forming) | H(+) + CO(2) + ADP + Isopentenyl diphosphate + phosphate <-> ATP + (R)-Mevalonate-5-diphosphate | intracellular | 4.1.1.33 | mvd | -
GPPSYN-RXN | Dimethylallyl diphosphate + Isopentenyl diphosphate <-> Geranyl diphosphate + diphosphate(3-) | intracellular | 2.5.1.1, 2.5.1.10, 2.5.1.29 | ggps1 or fdps | -
Geranyl-diphosphate:isopentenyl-diphosphate geranyltrans-transferase | Geranyl diphosphate + Isopentenyl diphosphate <-> diphosphate(3-) + Farnesyl diphosphate | intracellular | 2.5.1.1, 2.5.1.10, 2.5.1.29 | ggps1 or fdps | -
trans,trans-Farnesyl-diphosphate:isopentenyl-diphosphate farnesyltranstransferase | Farnesyl diphosphate + Isopentenyl diphosphate <-> diphosphate(3-) + Geranylgeranyl diphosphate | intracellular | 2.5.1.29 | ggps1 | -
(2E,6E)-farnesyl-diphosphate:isopentenyl-diphosphate cistransferase (adding 10-55 isopentenyl units) | Farnesyl diphosphate + Isopentenyl diphosphate <-> diphosphate(3-) + Dehydrodolichol diphosphate | intracellular | 2.5.1.87 | dhdds | -
(2E,6E)-farnesyl-diphosphate:isopentenyl-diphosphate farnesyltranstransferase (adding 7 isopentenyl units) | H(+) + Farnesyl diphosphate + 7 Isopentenyl diphosphate <-> 7 diphosphate(3-) + all-trans-decaprenyl diphosphate | intracellular | 2.5.1.91 | pdss1 or pdss2 | -
farnesyl-diphosphate:protein-cysteine farnesyltransferase | Farnesyl diphosphate + Protein-cysteine <-> diphosphate(3-) + S-Farnesyl protein | intracellular | 2.5.1.58 | fntb or fnta | -
CAAX protease | H2O + S-Farnesyl protein <-> a peptide + Protein C-terminal S-farnesyl-L-cysteine | intracellular | 3.4.22.-, 3.4.24.84 | rce1 or 100557771 | -
S-(2E,6E)-farnesyl-L-cysteine oxidase | H2O + dioxygen + S-(2E,6E)-farnesyl-L-cysteine <-> (2E,6E)-farnesal + hydrogen peroxide + L-cysteine zwitterion | intracellular | 1.8.3.5, 1.8.3.6 | LOC100563966 | -

Subsystem: Terpenoid backbone biosynthesis